Organism: Spongiactinospora rosea. Proteins placed by automatic annotation (unreviewed entries).

Member: molybdopterin molybdotransferase (EC 2.10.1.1). Genes: DP939_43415 (A0A366LKH8)
  adenylyl-molybdopterin + molybdate = Mo-molybdopterin + AMP + H(+) [RHEA:35047]
Member: GTP 3',8-cyclase (EC 4.1.99.22). Genes: moaA (DP939_17425, A0A366LYS2)
  GTP + AH2 + S-adenosyl-L-methionine = (8S)-3',8-cyclo-7,8-dihydroguanosine 5'-triphosphate + 5'-deoxyadenosine + L-methionine + A + H(+) [RHEA:49576]
Member: cyclic pyranopterin monophosphate synthase (EC 4.6.1.17). Genes: moaC (DP939_43410, A0A366LJA9)
  (8S)-3',8-cyclo-7,8-dihydroguanosine 5'-triphosphate = cyclic pyranopterin phosphate + diphosphate [RHEA:49580]
Other members. Genes: DP939_43405 (A0A366LJ69)

Pathway: molybdopterin biosynthesis (cofactor biosynthesis) in Spongiactinospora rosea.
